D-alanine biosynthesis in Paenibacillus albus

Class: Amino-acid biosynthesis. Proteins placed by automatic annotation (unreviewed entries).

Sub-pathway: D-alanine from L-alanine
Step 1 of 1: alanine racemase (EC 5.1.1.1). Genes: alr (EJC50_28705, A0A3S9AC00)
  L-alanine = D-alanine [RHEA:20249]
